CDP-diacylglycerol biosynthesis in Paramixta manurensis

Class: Phospholipid metabolism. Proteins placed by automatic annotation (unreviewed entries).

Sub-pathway: CDP-diacylglycerol from sn-glycerol 3-phosphate
Step 1 of 3: glycerol-3-phosphate 1-O-acyltransferase (EC 2.3.1.15). Genes: plsB (PMPD1_4020, A0A6M8UDW9)
  sn-glycerol 3-phosphate + an acyl-CoA = a 1-acyl-sn-glycero-3-phosphate + CoA [RHEA:15325]
Step 2 of 3: 1-acylglycerol-3-phosphate O-acyltransferase (EC 2.3.1.51). Genes: PMPD1_3787 (A0A6M8UFV1), PMPD1_0129 (A0A6M8UHW8)
  a 1-acyl-sn-glycero-3-phosphate + an acyl-CoA = a 1,2-diacyl-sn-glycero-3-phosphate + CoA [RHEA:19709]
Step 3 of 3: phosphatidate cytidylyltransferase (EC 2.7.7.41). Genes: PMPD1_0951 (A0A6M8UE11)
  a 1,2-diacyl-sn-glycero-3-phosphate + CTP + H(+) = a CDP-1,2-diacyl-sn-glycerol + diphosphate [RHEA:16229]
